Organism: Thermotomaculum hydrothermale AC55, genome GCF_016592575.1 (Acidobacteriota); 1 of 37 orthologous groups of one pathway present.

- MltE, Lytic murein transglycosylase or regulatory protein (may contain LysM/invasin domain), includes type III secretion system proteins IagB/IpgF/YsaH (COG0741): TTHT_RS03785 (WP_201328708.1, 240 aa), TTHT_RS06275 (WP_201327125.1, 210 aa), TTHT_RS10625 (WP_201327960.1, 606 aa)
Not found in this genome: FlgN (COG3418), LcrH (COG6021), LcrQ (COG6030), SctA (COG6009), SctB (COG6010), SctD (COG6011), SctE (COG5613), SctF (COG6012), SctG (COG3126), SctI (COG6013), SctJ (COG4669), SctK (COG6014), SctL (COG1317), SctN (COG1157), SctO (COG6015), SctP (COG6016), SctQ (COG1886), SctR (COG4790), SctS (COG4794), SctT (COG4791), SctU (COG4792), SctV (COG4789), SctW (COG6017), SycN (COG6023), TyeA (COG6024), YlqH (COG2257), YopE (COG6025), YopH (COG5599), YopM (COG4886), YopP (COG6026), YopR (COG6028), YopT (COG6029), YscB (COG6020), YscE (COG6019), YscG (COG6018), YscX (COG6022)

Pathway or system: Type III secretion system.
